One subsystem of AGORA2 Clostridium bolteae WAL 14578, a genome-scale metabolic model of Clostridium bolteae WAL 14578, version 2.01: 6 reactions and 13 genes.

1. N-acetylglutamate synthase, EC 2.3.1.1
   Acetyl-CoA + L-glutamate => N-acetyl-L-glutamate(2-) + CoA + H+  (cytosol)
   Genes: HMPREF9472_RS17160 or (HMPREF9472_RS13340 or HMPREF9472_RS03820 or HMPREF9472_RS27325 or HMPREF9472_RS27235)

2. Acetylornithine deacetylase, reversible, EC 3.5.1.14, 3.5.1.16
   N(2)-acetyl-L-ornithine + H2O <=> Acetate + Ornithine  (cytosol)
   Genes: HMPREF9472_RS14275 or HMPREF9472_RS05875 or (HMPREF9472_RS21795 or HMPREF9472_RS02590 or HMPREF9472_RS17325)

3. ornithine carbamoyltransferase, EC 2.1.3.3
   Carbamoyl phosphate + Ornithine <=> L-citrulline + H+ + phosphate  (cytosol)
   Genes: HMPREF9472_RS05505

4. N-acetyl-g-glutamyl-phosphate reductase, EC 1.2.1.38
   2-acetamido-5-oxopentanoate + NADP+ + phosphate <=> N-acetyl-L-gamma-glutamyl phosphate(3-) + H+ + NADPH  (cytosol)
   Genes: HMPREF9472_RS17170

5. L-Glutamate 5-Semialdehyde Dehydratase (Spontaneous)
   L-Glutamate 5-semialdehyde => 1-Pyrroline-5-carboxylate + H2O + H+  (cytosol)

6. Spermidine Synthase, EC 2.5.1.16
   S-Adenosylmethioninamine + Putrescine => 5-Methylthioadenosine + H+ + Spermidine  (cytosol)
   Genes: HMPREF9472_RS11475

Genes: HMPREF9472_RS17160, HMPREF9472_RS13340, HMPREF9472_RS03820, HMPREF9472_RS27325, HMPREF9472_RS27235, HMPREF9472_RS14275, HMPREF9472_RS05875, HMPREF9472_RS21795, HMPREF9472_RS02590, HMPREF9472_RS17325, HMPREF9472_RS17170, HMPREF9472_RS05505, HMPREF9472_RS11475

Subsystem: Urea cycle